Ubiquinone biosynthesis in Parashewanella tropica MEBiC05444

Genome GCF_004358445.1 (Gammaproteobacteria); 7 of 9 orthologous groups present.

- UbiC, Chorismate lyase (COG3161; EC 4.1.3.40): E2H97_RS00190 (WP_246029034.1, 200 aa)
  chorismate = 4-hydroxybenzoate + pyruvate
- UbiA, 4-hydroxybenzoate polyprenyltransferase (COG0382; EC 2.5.1.39): E2H97_RS16145 (WP_133408092.1, 284 aa)
  an all-trans-polyprenyl diphosphate + 4-hydroxybenzoate = a 4-hydroxy-3-(all-trans-polyprenyl)benzoate + diphosphate
- UbiD, 3-polyprenyl-4-hydroxybenzoate decarboxylase catalytic subunit (COG0043; EC 4.1.1.98): E2H97_RS16115 (WP_133408086.1, 487 aa)
  a 4-hydroxy-3-(all-trans-polyprenyl)benzoate + H(+) = a 2-(all-trans-polyprenyl)phenol + CO2
- UbiX, 3-polyprenyl-4-hydroxybenzoate decarboxylase partner subunit (COG0163; EC 2.5.1.129): E2H97_RS03025 (WP_133408556.1, 210 aa)
  dimethylallyl phosphate + FMNH2 = prenylated FMNH2 + phosphate
- UbiH, 2-polyprenyl-6-methoxyphenol hydroxylase (COG0654; EC 1.14.13.240): E2H97_RS03935 (WP_133405924.1, 399 aa), E2H97_RS04985 (WP_133406120.1, 402 aa), E2H97_RS04990 (WP_133406121.1, 407 aa)
  a 2-(all-trans-polyprenyl)phenol + NADPH + O2 + H(+) = a 3-(all-trans-polyprenyl)benzene-1,2-diol + NADP(+) + H2O
- AarF, Probable protein kinase of UbiI (COG0661): E2H97_RS02885 (WP_133405736.1, 546 aa)
- UbiG, 2-polyprenyl-6-hydroxyphenol methylase (COG2227; EC 2.1.1.222): E2H97_RS02425 (WP_133405648.1, 260 aa), E2H97_RS08925 (WP_133406819.1, 256 aa), E2H97_RS09845 (WP_133406974.1, 236 aa), E2H97_RS17905 (WP_133408378.1, 216 aa)
  a 3-(all-trans-polyprenyl)benzene-1,2-diol + S-adenosyl-L-methionine = a 2-methoxy-6-(all-trans-polyprenyl)phenol + S-adenosyl-L-homocysteine + H(+)
Not found in this genome: COQ7 (COG2941), COQ4 (COG5031)
